Secondary metabolism

Organism: Humulus lupulus
Source: Plant Reactome R-HLH-2744344; GO: secondary metabolite biosynthetic process (GO:0044550)

Inferred computationally, by protein orthology, from the curated rice pathway; names of forms and residue numbers follow that pathway's proteins.

Parent pathway: Metabolism and regulation
Child pathways:
- 13-LOX and 13-HPL pathway
- Anthocyanin biosynthesis (delphinidin 3-O-glucoside)
- Anthocyanin biosynthesis (pelargonidin 3-O-glucoside, cyanidin 3-O-glucoside)
- Capsidiol biosynthesis
- Crocetin biosynthesis
- Divinyl ether biosynthesis II (13-LOX)
- Ent-kaurene biosynthesis
- Flavonoid biosynthesis
- Galactosylcyclitol biosynthesis
- Gentiodelphin biosynthesis
- Geranylgeranyldiphosphate biosynthesis II (plastidic)
- Hydroxycinnamic acid serotonin amides biosynthesis
- Kievitone biosynthesis
- Leucodelphinidin biosynthesis
- Leucopelargonidin and leucocyanidin biosynthesis
- Linear furanocoumarin biosynthesis
- Maackiain biosynthesis
- Medicarpin biosynthesis
- Mevalonate pathway
- Momilactone biosynthesis
- Monoterpene biosynthesis
- Myo-inositol biosynthesis
- Oleoresin monoterpene volatiles biosynthesis
- Oleoresin sesquiterpene volatiles biosynthesis
- Oryzalexin A-F biosynthesis
- Oryzalexin S biosynthesis
- Oryzalide A biosynthesis
- Phaseic acid biosynthesis
- Phenylpropanoid biosynthesis, initial reactions
- Phenylpropanoid biosynthesis
- Phytic acid biosynthesis
- Phytyl-PP biosynthesis
- Pinobanksin biosynthesis
- Polyisoprenoid biosynthesis
- Resveratrol biosynthesis
- Salicylate biosynthesis
- Secologanin and strictosidine biosynthesis
- Sterol biosynthesis
- Suberin biosynthesis
- Tricin biosynthesis
- UDP-N-acetylgalactosamine biosynthesis
- Wighteone and luteone biosynthesis

Participating genes (sub-pathways included) (152): HUMLU_hap_000004F_050.g4.t1, HUMLU_hap_000019F_035.g1.t1, HUMLU_hap_000028F_025.g2.t1, HUMLU_hap_000031F_003.g6.t1, HUMLU_hap_000044F_014.g1.t1, HUMLU_hap_000069F_014.g4.t2, HUMLU_hap_000110F_017.g10.t4, HUMLU_hap_000122F_015.g23.t1, HUMLU_hap_000129F_010.g1.t1, HUMLU_hap_000132F_004.g1.t2, HUMLU_hap_000156F_019.g13.t1, HUMLU_hap_000188F_004.g2.t1, HUMLU_hap_000198F_001.g3.t1, HUMLU_hap_000198F_001.g4.t1, HUMLU_hap_000198F_001.g5.t1, HUMLU_hap_000198F_001.g6.t1, HUMLU_hap_000198F_001.g7.t1, HUMLU_hap_000198F_001.g8.t1, HUMLU_hap_000198F_007.g12.t1, HUMLU_hap_000203F_004.g1.t1, HUMLU_hap_000469F_007.g1.t1, HUMLU_hap_000572F_005.g1.t1, HUMLU_hap_000619F_008.g5.t1, HUMLU_hap_000619F_010.g7.t1, HUMLU_hap_000830F_005.g3.t1, HUMLU_hap_000843F_008.g1.t2, HUMLU_hap_000971F_004.g3.t1, HUMLU_hap_001004F_008.g2.t1, HUMLU_hap_001004F_011.g1.t2, HUMLU_hap_001009F.g2.t1, HUMLU_hap_001014F_005.g1.t3, HUMLU_hap_001096F_003.g1.t1, HUMLU_hap_001114F_001.g1.t1, HUMLU_hap_001140F_007.g4.t1, HUMLU_hap_001208F_001.g14.t1, HUMLU_hap_001209F_008.g2.t1, HUMLU_hap_001223F_005.g2.t1, HUMLU_hap_001251F_010.g2.t2, HUMLU_hap_001338F_001.g3.t1, HUMLU_hap_001338F_006.g2.t1, HUMLU_hap_001338F_010.g1.t1, HUMLU_hap_001338F_017.g3.t1, HUMLU_hap_001428F_003.g4.t2, HUMLU_hap_001440F_006.g1.t1, HUMLU_hap_001522F_003.g6.t1, HUMLU_hap_001522F_007.g8.t1, HUMLU_hap_001578F.g2.t1, HUMLU_hap_001607F_002.g2.t1, HUMLU_hap_001641F_004.g1.t1, HUMLU_hap_001641F_008.g1.t1, HUMLU_hap_001641F_009.g5.t1, HUMLU_hap_001647F_003.g2.t1, HUMLU_hap_001666F_005.g1.t1, HUMLU_hap_001716F_001.g2.t1, HUMLU_hap_001763F.g5.t1, HUMLU_hap_001768F_004.g2.t1, HUMLU_hap_001768F_004.g3.t1, HUMLU_hap_001815F_004.g4.t2, HUMLU_hap_002038F.g16.t1, HUMLU_hap_002139F_005.g2.t1, HUMLU_hap_002274F_008.g2.t1, HUMLU_hap_002306F_002.g3.t1, HUMLU_hap_002313F_005.g1.t1, HUMLU_hap_002471F_004.g1.t2, HUMLU_hap_002546F.g13.t1, HUMLU_hap_002579F_002.g1.t1, HUMLU_hap_002585F.g5.t1, HUMLU_hap_002594F_001.g1.t1, HUMLU_hap_002594F_001.g4.t1, HUMLU_hap_002594F_001.g5.t1, HUMLU_hap_002594F_003.g2.t1, HUMLU_hap_002721F_003.g2.t2, HUMLU_hap_002765F_001.g3.t1, HUMLU_hap_003063F_004.g1.t1, HUMLU_hap_003063F_005.g2.t2, HUMLU_hap_003191F.g4.t1, HUMLU_hap_003254F_004.g1.t1, HUMLU_hap_003638F_003.g1.t1, HUMLU_hap_003737F_004.g1.t1, HUMLU_hap_003761F_001.g1.t1, HUMLU_hap_003804F.g4.t2, HUMLU_hap_003816F_003.g4.t1, HUMLU_hap_003823F_003.g5.t1, HUMLU_hap_004050F_001.g1.t1, HUMLU_hap_004050F_001.g2.t1, HUMLU_hap_004170F.g1.t7, HUMLU_hap_004185F_001.g2.t2, HUMLU_hap_004254F_001.g1.t1, HUMLU_hap_004347F.g8.t4, HUMLU_hap_004436F_005.g1.t4, HUMLU_hap_004749F.g22.t2, HUMLU_hap_004772F.g5.t1, HUMLU_hap_004772F.g6.t1, HUMLU_hap_004960F_006.g2.t3, HUMLU_hap_005054F_008.g1.t1, HUMLU_hap_005096F.g7.t1, HUMLU_hap_005166F_003.g1.t1, HUMLU_hap_005355F_003.g2.t1, HUMLU_hap_005429F_002.g2.t1, HUMLU_hap_005484F_001.g1.t1, HUMLU_hap_005535F_001.g1.t1, HUMLU_hap_005576F_002.g1.t1, HUMLU_hap_005642F.g7.t1, HUMLU_hap_005653F_001.g2.t2, HUMLU_hap_005892F.g19.t1, HUMLU_hap_005892F.g21.t1, HUMLU_hap_005915F.g10.t1, HUMLU_hap_005915F.g5.t1, HUMLU_hap_005961F.g15.t1, HUMLU_hap_005961F.g19.t3, HUMLU_hap_006033F.g6.t1, HUMLU_hap_006104F_002.g4.t1, HUMLU_hap_006233F.g2.t1, HUMLU_hap_006243F.g1.t1, HUMLU_hap_006243F.g2.t1, HUMLU_hap_006455F.g1.t1, HUMLU_hap_006484F_002.g1.t1, HUMLU_hap_006530F.g4.t1, HUMLU_hap_006536F.g2.t1, HUMLU_hap_006737F.g4.t1, HUMLU_hap_006819F.g9.t2, HUMLU_hap_006970F.g4.t3, HUMLU_hap_007155F.g2.t1, HUMLU_hap_007175F_001.g2.t1, HUMLU_hap_007195F.g1.t2, HUMLU_hap_007393F.g1.t1, HUMLU_hap_007515F_002.g1.t1, HUMLU_hap_007868F_005.g2.t1, HUMLU_hap_007869F_001.g2.t1, HUMLU_hap_008022F.g4.t2, HUMLU_hap_008314F.g7.t1, HUMLU_hap_008405F.g1.t1, HUMLU_hap_008525F_003.g6.t1, HUMLU_hap_008753F.g3.t1, HUMLU_hap_008903F_001.g1.t1, HUMLU_hap_008903F_001.g2.t2, HUMLU_hap_008979F_001.g3.t1, HUMLU_hap_009063F.g6.t1, HUMLU_hap_009280F_001.g4.t1, HUMLU_hap_009311F_001.g4.t1, HUMLU_hap_009455F.g7.t1, HUMLU_hap_009496F.g1.t1, HUMLU_hap_009570F.g2.t1, HUMLU_hap_009689F.g3.t1, HUMLU_hap_009808F.g1.t1, HUMLU_hap_009853F_001.g1.t1, HUMLU_hap_009989F.g2.t1, HUMLU_hap_010619F.g1.t1, HUMLU_hap_010619F.g2.t1, HUMLU_hap_011170F.g3.t2, HUMLU_hap_011304F_001.g2.t1, HUMLU_hap_011722F.g2.t1